One subsystem of AGORA2 Corynebacterium ulcerans BR AD22, a genome-scale metabolic model of Corynebacterium ulcerans BR AD22, version 2.01: 7 reactions and 11 genes.

1. 3-Hydroxyisobutyryl-Coenzyme A Hydrolase, EC 3.1.2.4
   3-hydroxypropanoyl-CoA(4-) + Water -> 3-hydroxypropionate + Coenzyme A + proton  (cytosol)
   Genes: WP_013911116.1

2. Aminobutyraldehyde Dehydrogenase, EC 1.2.1.-, 1.2.1.19, 1.2.1.3
   4-Aminobutanal + Water + Nicotinamide adenine dinucleotide -> 4-Aminobutanoate + 2 proton + Nicotinamide adenine dinucleotide - reduced  (cytosol)
   Genes: (CULC22_RS10750 or WP_013912464.1) or (CULC22_RS01105 or WP_013910626.1)

3. 4-Aminobutyraldehyde:nad[c]+ oxidoreductase, EC 1.2.1.3
   4-Aminobutanal + Water + Nicotinamide adenine dinucleotide phosphate <-> 4-Aminobutanoate + 2 proton + Nicotinamide adenine dinucleotide phosphate - reduced  (cytosol)
   Genes: CULC22_RS10750 or WP_013912464.1

4. beta-Alanyl-CoA cmmonia-lyase
   beta-Alanyl-CoA <-> proton + Ammonium + acryloyl-CoA(4-)  (cytosol)
   Genes: CULC22_RS05160 or WP_038618340.1

5. Beta-Aminopropion Aldehyde:NAD+ Oxidoreductase
   beta-Aminopropion aldehyde + Water + Nicotinamide adenine dinucleotide -> beta-alanine + 2 proton + Nicotinamide adenine dinucleotide - reduced  (cytosol)
   Genes: WP_013912464.1 or CULC22_RS10750

6. N-(D-1-carboxyethyl)-beta-alanine:NAD+ oxidoreductase(beta-alanine-forming)
   beta-Alanopine + Water + Nicotinamide adenine dinucleotide <-> beta-alanine + proton + Nicotinamide adenine dinucleotide - reduced + Pyruvate  (cytosol)
   Genes: WP_013911686.1 or CULC22_RS03450

7. N-Acetyl-beta-alanine amidohydrolase
   Water + N-Acetyl-beta-alanine <-> Acetate + beta-alanine  (cytosol)
   Genes: CULC22_RS11640 or WP_013912634.1

Genes: WP_013911116.1, CULC22_RS10750, WP_013912464.1, CULC22_RS01105, WP_013910626.1, CULC22_RS05160, WP_038618340.1, WP_013911686.1, CULC22_RS03450, CULC22_RS11640, WP_013912634.1

Subsystem: Beta-alanine metabolism